# Propanoate metabolism - Microbacterium horticulturae
KEGG pathway mhot00640
Organism: Microbacterium horticulturae (Prokaryotes > Bacteria > Actinomycetota > Microbacterium)
Derived from the reference map by orthology, which does not show that the pathway is active here.
Only part of this genome's gene assignments is listed here.
Class: Metabolism > Carbohydrate metabolism

Reactions
  3-Oxopropanoate => Acetyl-CoA. 3-Oxopropanoate + CoA + NAD+ <=> Acetyl-CoA + CO2 + NADH + H+ (R00705, EC 1.2.1.18, 1.2.1.27). Catalysed by malonate-semialdehyde dehydrogenase (acetylating) / methylmalonate-semialdehyde dehydrogenase: PU630_01955.
  3-Oxopropanoate => Acetyl-CoA. 3-Oxopropanoate + CoA + NADP+ <=> Acetyl-CoA + CO2 + NADPH + H+ (R00706, EC 1.2.1.18). Catalysed by malonate-semialdehyde dehydrogenase (acetylating) / methylmalonate-semialdehyde dehydrogenase: PU630_01955.
  Oxaloacetate + Propanoyl-CoA <=> 2-Methylcitrate. 2-Methylcitrate + CoA <=> Propanoyl-CoA + Oxaloacetate + H2O (R00931, EC 2.3.3.5). Catalysed by 2-methylcitrate synthase: PU630_13740.
  (Z)-But-2-ene-1,2,3-tricarboxylate <=> (2S,3R)-3-Hydroxybutane-1,2,3-tricarboxylate. (2S,3R)-3-Hydroxybutane-1,2,3-tricarboxylate <=> (Z)-But-2-ene-1,2,3-tricarboxylate + H2O (R04425, EC 4.2.1.99). Catalysed by aconitate hydratase A / 2-methylisocitrate dehydratase: acnA (PU630_12275).
  (2S,3R)-3-Hydroxybutane-1,2,3-tricarboxylate <=> Succinate. (2S,3R)-3-Hydroxybutane-1,2,3-tricarboxylate <=> Pyruvate + Succinate (R00409, EC 4.1.3.30). Catalysed by isocitrate/methylisocitrate lyase: aceA (PU630_03785); methylisocitrate lyase: prpB (PU630_13745).
  Propanoyl-CoA <=> Propionyladenylate. Propionyladenylate + CoA <=> AMP + Propanoyl-CoA (R00926, EC 6.2.1.1). Catalysed by acetyl-CoA synthetase: acs (PU630_04360).
  Propionyladenylate <=> Propanoate. ATP + Propanoate <=> Diphosphate + Propionyladenylate (R01354, EC 6.2.1.1). Catalysed by acetyl-CoA synthetase: acs.
  Propanoyl phosphate <=> Propanoyl-CoA. Propanoyl-CoA + Orthophosphate <=> Propanoyl phosphate + CoA (R00921, EC 2.3.1.8). Catalysed by phosphate acetyltransferase: pta (PU630_04210).
  Thiamin diphosphate + 2-Oxobutanoate => 2-(alpha-Hydroxypropyl)thiamine diphosphate. 2-Oxobutanoate + Thiamin diphosphate <=> 2-(alpha-Hydroxypropyl)thiamine diphosphate + CO2 (R10996, EC 1.2.4.4). Catalysed by 2-oxoisovalerate dehydrogenase E1 component subunit alpha: pdhA (PU630_06780).
  2-(alpha-Hydroxypropyl)thiamine diphosphate + Enzyme N6-(lipoyl)lysine <=> Enzyme N6-(S-propyldihydrolipoyl)lysine + Thiamin diphosphate (R10997, EC 1.2.4.4). Catalysed by 2-oxoisovalerate dehydrogenase E1 component subunit alpha: pdhA.
  Enzyme N6-(S-propyldihydrolipoyl)lysine => Enzyme N6-(dihydrolipoyl)lysine + Propanoyl-CoA. Propanoyl-CoA + Enzyme N6-(dihydrolipoyl)lysine <=> CoA + Enzyme N6-(S-propyldihydrolipoyl)lysine (R10998, EC 2.3.1.168). Catalysed by 2-oxoisovalerate dehydrogenase E2 component (dihydrolipoyl transacylase): PU630_06790, PU630_16085.
  Enzyme N6-(dihydrolipoyl)lysine => Enzyme N6-(lipoyl)lysine. Enzyme N6-(dihydrolipoyl)lysine + NAD+ <=> Enzyme N6-(lipoyl)lysine + NADH + H+ (R07618, EC 1.8.1.4). Catalysed by dihydrolipoyl dehydrogenase: lpdA (PU630_06170), lpdA (PU630_07815).
  beta-Alanine <=> 3-Oxopropanoate. beta-Alanine + 2-Oxoglutarate <=> 3-Oxopropanoate + L-Glutamate (R00908, EC 2.6.1.19). Catalysed by 4-aminobutyrate aminotransferase / (S)-3-amino-2-methylpropionate transaminase / 5-aminovalerate transaminase: gabT (PU630_03805).
  (S)-Methylmalonate semialdehyde => Propanoyl-CoA. (S)-Methylmalonate semialdehyde + CoA + NAD+ <=> Propanoyl-CoA + CO2 + NADH + H+ (R00935, EC 1.2.1.27). Catalysed by malonate-semialdehyde dehydrogenase (acetylating) / methylmalonate-semialdehyde dehydrogenase: PU630_01955.
  Succinate <=> Succinyl-CoA. ATP + Succinate + CoA <=> ADP + Orthophosphate + Succinyl-CoA (R00405, EC 6.2.1.5). Catalysed by succinyl-CoA synthetase alpha subunit: sucD (PU630_12580); succinyl-CoA synthetase beta subunit: sucC (PU630_12585).

Modules complete in this genome
  Methylcitrate cycle (M00982)
